A KEGG organism pathway
Organism: Mariniflexile rhizosphaerae (Prokaryotes > Bacteria > Bacteroidota > Mariniflexile)
Derived from the reference map by orthology, which does not show that the pathway is active here.

Genes:
* CJ739_2019: RNA polymerase sigma factor SigA [K03086]
* CJ739_588: RNA polymerase sigma factor SigA [K03086]
* CJ739_1929: RNA polymerase sigma-54 factor [K03092]

Name of this pathway: Flagellar assembly - Mariniflexile rhizosphaerae
KEGG pathway marf02040
Class: Cellular Processes > Cell motility
